One subsystem of EMBL GEMs Virgibacillus dokdonensis Marseille P2545, a genome-scale metabolic model of Virgibacillus dokdonensis Marseille P2545: 4 reactions and 4 genes.
The model file names no subsystems; reactions are grouped by the subsystem or pathway that their identifiers have in BiGG, VMH, KEGG or MetaCyc, so a group may be only a fragment of its pathway.

reaction | equation | compartment | EC | gene rule | PMID
L-alanine dehydrogenase | L-Alanine + H2O + NAD+ → H+ + NADH + Ammonium + Pyruvate | cytosol | 1.4.1.1 | WP_077702859.1 or WP_077703276.1 | -
Phenylacetate-CoA ligase (hydroxyphenylacetate) | ATP + CoA + 4-Hydroxyphenylacetate → AMP + Diphosphate + 4 Hydroxyphenylacetyl CoA C29H42N7O18P3S | cytosol | 6.2.1.- | WP_077705919.1 | -
Pyridoxal-5-phosphate synthase | Glyceraldehyde 3-phosphate + L-Glutamine + Alpha-D-Ribose 5-phosphate → L-Glutamate + H+ + 3 H2O + Phosphate + Pyridoxal 5'-phosphate | cytosol | - | - | -
Ornithine transacetylase | N2-Acetyl-L-ornithine + L-Glutamate ⇌ N-Acetyl-L-glutamate + Ornithine | cytosol | 2.3.1.35 | WP_077703041.1 | -

Genes: WP_077702859.1, WP_077703276.1, WP_077703041.1, WP_077705919.1

Subsystem: Amino Acid Metabolism